Path2Models BMID000000141431: Insect hormone biosynthesis
Organism: Selaginella moellendorffii
3 reactions and 2 genes.
The model assigns no subsystems; reactions are grouped by the KEGG pathway of their KEGG reaction, so a group may be only a fragment of its pathway. Arrows are two-way because the pipeline did not curate directions.

reaction | equation | compartment | EC | gene rule | PMID
MNXR1552_i: Cholesterol:NADP+ delta7-oxidoreductase | H(+) + NADPH + cholesta-5,7-dien-3beta-ol ⇌ cholesterol + NADP(+) | intracellular | 1.3.1.21 | LOC9647629 [SELMODRAFT_185064] | -
MNXR7098_i: 2-trans,6-trans-farnesol:NADP+ 1-oxidoreductase | H(+) + (2E,6E)-farnesal + NADPH ⇌ (2E,6E)-farnesol + NADP(+) | intracellular | 1.1.1.216 | LOC9636132 [SELMODRAFT_111632] | -
MNXR17883_i: R08145 | Farnesol ⇌ Farnesal | intracellular | - | LOC9636132 [SELMODRAFT_111632] | -